# Glycolysis / Gluconeogenesis - Xanthomonas cucurbitae
KEGG pathway xcz00010
Organism: Xanthomonas cucurbitae (Prokaryotes > Bacteria > other Gammaproteobacteria > Xanthomonas)
Genes are placed on KEGG's reference pathway by orthology. The organism may not use every step.
Only part of this genome's gene assignments is listed here.
Class: Metabolism > Carbohydrate metabolism

## Glycolysis, core module involving three-carbon compounds (module M00002, complete in this genome)
Step 1: Glycerone phosphate <=> D-Glyceraldehyde 3-phosphate. D-Glyceraldehyde 3-phosphate <=> Glycerone phosphate (R01015, EC 5.3.1.1). Catalysed by triosephosphate isomerase (TIM): EBN15_08605.
Step 2: D-Glyceraldehyde 3-phosphate <=> 3-Phospho-D-glyceroyl phosphate. D-Glyceraldehyde 3-phosphate + Orthophosphate + NAD+ <=> 3-Phospho-D-glyceroyl phosphate + NADH + H+ (R01061, EC 1.2.1.12). Catalysed by glyceraldehyde 3-phosphate dehydrogenase (phosphorylating): gap (EBN15_14820).
Step 3: 3-Phospho-D-glyceroyl phosphate <=> 3-Phospho-D-glycerate. ATP + 3-Phospho-D-glycerate <=> ADP + 3-Phospho-D-glyceroyl phosphate (R01512, EC 2.7.2.3). Catalysed by phosphoglycerate kinase: EBN15_14800.
Step 4: 3-Phospho-D-glycerate <=> 2-Phospho-D-glycerate. 2-Phospho-D-glycerate <=> 3-Phospho-D-glycerate (R01518, EC 5.4.2.11). Catalysed by 2,3-bisphosphoglycerate-dependent phosphoglycerate mutase: EBN15_12380.
Step 5: 2-Phospho-D-glycerate <=> Phosphoenolpyruvate. 2-Phospho-D-glycerate <=> Phosphoenolpyruvate + H2O (R00658, EC 4.2.1.11). Catalysed by enolase 1/2/3: EBN15_07365.
Step 6: Phosphoenolpyruvate => Pyruvate. ATP + Pyruvate <=> ADP + Phosphoenolpyruvate (R00200, EC 2.7.1.40). Catalysed by pyruvate kinase: pyk (EBN15_14790).

## Pyruvate oxidation, pyruvate => acetyl-CoA (module M00307, complete in this genome)
Step 1: Pyruvate + Thiamin diphosphate => 2-(alpha-Hydroxyethyl)thiamine diphosphate. Pyruvate + Thiamin diphosphate <=> 2-(alpha-Hydroxyethyl)thiamine diphosphate + CO2 (R00014, EC 1.2.4.1). Catalysed by pyruvate dehydrogenase E1 component: aceE (EBN15_17720).
Step 2: 2-(alpha-Hydroxyethyl)thiamine diphosphate + Enzyme N6-(lipoyl)lysine <=> [Dihydrolipoyllysine-residue acetyltransferase] S-acetyldihydrolipoyllysine + Thiamin diphosphate (R03270, EC 1.2.4.1). Catalysed by pyruvate dehydrogenase E1 component: aceE.
Step 3: [Dihydrolipoyllysine-residue acetyltransferase] S-acetyldihydrolipoyllysine <=> Acetyl-CoA + Enzyme N6-(dihydrolipoyl)lysine. Acetyl-CoA + Enzyme N6-(dihydrolipoyl)lysine <=> CoA + [Dihydrolipoyllysine-residue acetyltransferase] S-acetyldihydrolipoyllysine (R02569, EC 2.3.1.12). Catalysed by pyruvate dehydrogenase E2 component (dihydrolipoyllysine-residue acetyltransferase): aceF (EBN15_17350).
  Alternative to steps 1-3: Pyruvate => Acetyl-CoA. Pyruvate + CoA + NAD+ <=> Acetyl-CoA + CO2 + NADH + H+ (R00209, EC 1.2.1.104). Catalysed by pyruvate dehydrogenase E1 component: aceE; dihydrolipoyl dehydrogenase: lpdA (EBN15_06455), lpdA (EBN15_17340); pyruvate dehydrogenase E2 component (dihydrolipoyllysine-residue acetyltransferase): aceF.
Step 4: Enzyme N6-(dihydrolipoyl)lysine <=> Enzyme N6-(lipoyl)lysine. Enzyme N6-(dihydrolipoyl)lysine + NAD+ <=> Enzyme N6-(lipoyl)lysine + NADH + H+ (R07618, EC 1.8.1.4). Catalysed by dihydrolipoyl dehydrogenase: lpdA.

## Glycolysis (Embden-Meyerhof pathway), glucose => pyruvate (module M00001, partly present)
Step 1: alpha-D-Glucose => alpha-D-Glucose 6-phosphate. ATP + alpha-D-Glucose <=> ADP + alpha-D-Glucose 6-phosphate (R01786, EC 2.7.1.2). Catalysed by glucokinase: EBN15_11100, EBN15_13400.
Step 2: alpha-D-Glucose 6-phosphate <=> D-Fructose 6-phosphate. Reaction R13199.
Step 3: D-Fructose 6-phosphate => D-Fructose 1,6-bisphosphate. ATP + D-Fructose 6-phosphate <=> ADP + D-Fructose 1,6-bisphosphate (R00756, EC 2.7.1.11). Catalysed by ATP-dependent phosphofructokinase / diphosphate-dependent phosphofructokinase: EBN15_15355.
Step 4: D-Fructose 1,6-bisphosphate <=> Glycerone phosphate + D-Glyceraldehyde 3-phosphate (R01068, EC 4.1.2.13). Catalysed by fructose-bisphosphate aldolase, class I: EBN15_14785.
Step 5: Glycerone phosphate <=> D-Glyceraldehyde 3-phosphate. Reaction R01015 (EBN15_08605), as in step 1 of module M00002.
Step 6: D-Glyceraldehyde 3-phosphate <=> 3-Phospho-D-glyceroyl phosphate. Reaction R01061 (gap), as in step 2 of module M00002.
Step 7: 3-Phospho-D-glyceroyl phosphate <=> 3-Phospho-D-glycerate. Reaction R01512 (EBN15_14800), as in step 3 of module M00002.
Step 8: 3-Phospho-D-glycerate <=> 2-Phospho-D-glycerate. Reaction R01518 (EBN15_12380), as in step 4 of module M00002.
Step 9: 2-Phospho-D-glycerate <=> Phosphoenolpyruvate. Reaction R00658 (EBN15_07365), as in step 5 of module M00002.
Step 10: Phosphoenolpyruvate => Pyruvate. Reaction R00200 (pyk), as in step 6 of module M00002.

## Further reactions
  D-Fructose 1,6-bisphosphate => D-Fructose 6-phosphate. D-Fructose 1,6-bisphosphate + H2O <=> D-Fructose 6-phosphate + Orthophosphate (R00762, EC 3.1.3.11). Catalysed by fructose-1,6-bisphosphatase I: EBN15_00990.
  alpha-D-Glucose <=> beta-D-Glucose (R01602, EC 5.1.3.3). Catalysed by aldose 1-epimerase: EBN15_05265.
  beta-D-Glucose => beta-D-Glucose 6-phosphate. ATP + beta-D-Glucose <=> ADP + beta-D-Glucose 6-phosphate (R01600, EC 2.7.1.2). Catalysed by glucokinase: EBN15_11100, EBN15_13400.
  alpha-D-Glucose 6-phosphate <=> beta-D-Glucose 6-phosphate (R02739, EC 5.1.3.15). Catalysed by glucose-6-phosphate 1-epimerase: EBN15_19915.
  D-Fructose 6-phosphate <=> D-Fructose 1,6-bisphosphate. Diphosphate + D-Fructose 6-phosphate <=> Orthophosphate + D-Fructose 1,6-bisphosphate (R00764, EC 2.7.1.90). Catalysed by ATP-dependent phosphofructokinase / diphosphate-dependent phosphofructokinase: EBN15_15355.
  Pyruvate <=> Phosphoenolpyruvate. ATP + Pyruvate + H2O <=> AMP + Phosphoenolpyruvate + Orthophosphate (R00199, EC 2.7.9.2). Catalysed by pyruvate, water dikinase: EBN15_10950.
  Acetate => Acetyl-CoA. ATP + Acetate + CoA <=> AMP + Diphosphate + Acetyl-CoA (R00235, EC 6.2.1.1). Catalysed by acetyl-CoA synthetase: acs (EBN15_00675).
  Ethanol <=> Acetaldehyde. Ethanol + NADP+ <=> Acetaldehyde + NADPH + H+ (R00746, EC 1.1.1.2). Catalysed by alcohol dehydrogenase (NADP+): EBN15_00150.
  Ethanol <=> Acetaldehyde. Ethanol + NAD+ <=> Acetaldehyde + NADH + H+ (R00754, EC 1.1.1.1). Catalysed by S-(hydroxymethyl)glutathione dehydrogenase / alcohol dehydrogenase: EBN15_15740.
  D-Glucose 1-phosphate => alpha-D-Glucose. D-Glucose 1-phosphate + H2O <=> alpha-D-Glucose + Orthophosphate (R00947, EC 3.1.3.10). Catalysed by glucose-1-phosphatase: EBN15_15275.
  D-Glucose 1-phosphate <=> alpha-D-Glucose 6-phosphate (R00959, EC 5.4.2.2). Catalysed by phosphomannomutase / phosphoglucomutase: EBN15_18370.
  Salicin 6-phosphate => beta-D-Glucose 6-phosphate. Salicin 6-phosphate + H2O <=> Salicyl alcohol + beta-D-Glucose 6-phosphate (R05134, EC 3.2.1.86). Catalysed by 6-phospho-beta-glucosidase: EBN15_13480.
  Arbutin 6-phosphate => beta-D-Glucose 6-phosphate. Arbutin 6-phosphate + H2O <=> Hydroquinone + beta-D-Glucose 6-phosphate (R05133, EC 3.2.1.86). Catalysed by 6-phospho-beta-glucosidase: EBN15_13480.

## Modules complete in this genome
  Glycolysis, core module involving three-carbon compounds (M00002)
  Pyruvate oxidation, pyruvate => acetyl-CoA (M00307)
